MapMan bin: RNA biosynthesis > RNA polymerase II-dependent transcription > transcription co-activation > TAF module shared with SAGA/TFIId complexes > component TAF6
Species: Zostera marina
Database: MapMan bin assignment (PLAZA 5.0)
Identifier: 15.3.4.1.2
Parent bin: RNA biosynthesis > RNA polymerase II-dependent transcription > transcription co-activation > TAF module shared with SAGA/TFIId complexes

Genes assigned to this bin (1):
- Zosma03g08870
